EMBL GEMs Amphritea japonica ATCC BAA 1530 JAMM 1866: Fatty Acid Degradation
Organism: Amphritea japonica ATCC BAA 1530 JAMM 1866
3 reactions and 3 genes.
The model file names no subsystems; reactions are grouped by the subsystem or pathway that their identifiers have in BiGG, VMH, KEGG or MetaCyc, so a group may be only a fragment of its pathway.

1. Acyl-CoA dehydrogenase (butanoyl-CoA) (ACOAD1), EC 1.3.99.2
   Crotonoyl-CoA + H+ + Nicotinamide adenine dinucleotide - reduced -> Butanoyl-CoA + Nicotinamide adenine dinucleotide  (cytosol)
   Genes: WP_019620616.1

2. Acyl-CoA dehydrogenase (hexanoyl-CoA) (ACOAD2), EC 1.3.1.44
   H+ + Trans-Hex-2-enoyl-CoA + Nicotinamide adenine dinucleotide - reduced -> Hexanoyl-CoA (n-C6:0CoA) + Nicotinamide adenine dinucleotide  (cytosol)
   Genes: WP_019620616.1

3. Fatty acid  CoA ligase  tetradecanoate (FACOAL140)
   ATP + Coenzyme A + Tetradecanoate (n-C14:0) -> AMP + Diphosphate + Tetradecanoyl-CoA (n-C14:0CoA)  (cytosol)
   Genes: WP_019620075.1 or WP_019620588.1